# Aflatoxin biosynthesis - Scedosporium apiospermum
KEGG pathway sapo00254
Organism: Scedosporium apiospermum (Eukaryotes > Fungi > Ascomycetes > Sordariomycetes)
Genes are placed on KEGG's reference pathway by orthology. The organism may not use every step.
Class: Metabolism > Biosynthesis of other secondary metabolites

## Reactions
1'-Hydroxyversicolorone => Versiconal hemiacetal acetate. 1'-Hydroxyversicolorone + NADPH + H+ + Oxygen <=> Versiconal hemiacetal acetate + NADP+ + H2O (R10477). Catalysed by hydroxyversicolorone monooxygenase: SAPIO_CDS8254.
Versiconal hemiacetal acetate => Versiconal. Versiconal hemiacetal acetate + H2O <=> Versiconal + Acetate (R10401, EC 3.1.1.94). Catalysed by versiconal hemiacetal acetate esterase: SAPIO_CDS0298, SAPIO_CDS8256.
Acetyl-CoA => Malonyl-CoA. ATP + Acetyl-CoA + HCO3- <=> ADP + Orthophosphate + Malonyl-CoA (R00742, EC 6.4.1.2). Catalysed by acetyl-CoA carboxylase / biotin carboxylase 1: SAPIO_CDS5986.
Versicolorone => Versiconol acetate. Versicolorone + NADPH + H+ + Oxygen <=> Versiconol acetate + NADP+ + H2O (R10478). Catalysed by hydroxyversicolorone monooxygenase: SAPIO_CDS8254.
Versiconol acetate => Versiconol. Versiconol acetate + H2O <=> Versiconol + Acetate (R10398, EC 3.1.1.94). Catalysed by versiconal hemiacetal acetate esterase: SAPIO_CDS0298, SAPIO_CDS8256.
